L-tryptophan biosynthesis in Penicillium camemberti FM 013

Class: Amino-acid biosynthesis. Proteins placed by automatic annotation (unreviewed entries).

Sub-pathway: L-tryptophan from chorismate
Step 4 of 5: indole-3-glycerol-phosphate synthase (EC 4.1.1.48); phosphoribosylanthranilate isomerase (EC 5.3.1.24); anthranilate synthase (EC 4.1.3.27). Genes: PCAMFM013_S008g000090 (A0A0G4P8L8)
  1-(2-carboxyphenylamino)-1-deoxy-D-ribulose 5-phosphate + H(+) = (1S,2R)-1-C-(indol-3-yl)glycerol 3-phosphate + CO2 + H2O [RHEA:23476]
  N-(5-phospho-beta-D-ribosyl)anthranilate = 1-(2-carboxyphenylamino)-1-deoxy-D-ribulose 5-phosphate [RHEA:21540]
  chorismate + L-glutamine = anthranilate + pyruvate + L-glutamate + H(+) [RHEA:21732]
Step 5 of 5: tryptophan synthase (EC 4.2.1.20). Genes: PCAMFM013_S007g000070 (A0A0G4P752), PCAMFM013_S027g000033 (A0A0G4PPR1)
  (1S,2R)-1-C-(indol-3-yl)glycerol 3-phosphate + L-serine = D-glyceraldehyde 3-phosphate + L-tryptophan + H2O [RHEA:10532]

Not placed at a step:
Other members. Genes: PCAMFM013_S011g000018 (A0A0G4PCP1)
